Regulon: Bradi4g34667 targets
Species: Brachypodium distachyon
Database: PlantRegMap
Method: promoter scan with the factor's binding motif, no further support

Genes with the motif in their promoter (215):
Bradi1g00940, Bradi1g00960, Bradi1g02920, Bradi1g03940, Bradi1g05150, Bradi1g05970, Bradi1g06511, Bradi1g08810, Bradi1g09513, Bradi1g09520, Bradi1g10170, Bradi1g10410, Bradi1g11310, Bradi1g12770, Bradi1g13240, Bradi1g17766, Bradi1g19460, Bradi1g22170, Bradi1g22200, Bradi1g23861, Bradi1g25564, Bradi1g27947, Bradi1g28950, Bradi1g30110, Bradi1g31143,
Bradi1g31998, Bradi1g33117, Bradi1g33480, Bradi1g34120, Bradi1g34310, Bradi1g34550, Bradi1g35980, Bradi1g36740, Bradi1g42440, Bradi1g44755, Bradi1g44800, Bradi1g46510, Bradi1g47525, Bradi1g47937, Bradi1g48870, Bradi1g49760, Bradi1g56838, Bradi1g57240, Bradi1g57293, Bradi1g57804, Bradi1g58254, Bradi1g59580, Bradi1g61390, Bradi1g64770, Bradi1g66302,
Bradi1g66375, Bradi1g67950, Bradi1g69300, Bradi1g69490, Bradi1g69500, Bradi1g69747, Bradi1g70700, Bradi1g71630, Bradi1g72927, Bradi1g73140, Bradi1g74270, Bradi1g77495, Bradi1g77537, Bradi2g02190, Bradi2g03717, Bradi2g05090, Bradi2g06111, Bradi2g08551, Bradi2g09570, Bradi2g09820, Bradi2g09990, Bradi2g11337, Bradi2g11876, Bradi2g16686, Bradi2g17220,
Bradi2g18550, Bradi2g19050, Bradi2g20530, Bradi2g20660, Bradi2g22450, Bradi2g25677, Bradi2g26325, Bradi2g27390, Bradi2g28050, Bradi2g30580, Bradi2g36497, Bradi2g38755, Bradi2g38853, Bradi2g39890, Bradi2g40110, Bradi2g40516, Bradi2g42314, Bradi2g43220, Bradi2g43367, Bradi2g46490, Bradi2g46580, Bradi2g46600, Bradi2g48320, Bradi2g48340, Bradi2g48557,
Bradi2g49250, Bradi2g49792, Bradi2g49890, Bradi2g49900, Bradi2g49906, Bradi2g50940, Bradi2g52600, Bradi2g56102, Bradi2g57180, Bradi2g57297, Bradi2g57427, Bradi2g58210, Bradi2g59770, Bradi2g60554, Bradi3g02520, Bradi3g04120, Bradi3g06670, Bradi3g09570, Bradi3g09700, Bradi3g10798, Bradi3g11145, Bradi3g11414, Bradi3g11846, Bradi3g14680, Bradi3g16720,
Bradi3g18073, Bradi3g18410, Bradi3g18912, Bradi3g19120, Bradi3g19760, Bradi3g21690, Bradi3g21700, Bradi3g22726, Bradi3g23263, Bradi3g28437, Bradi3g28937, Bradi3g30630, Bradi3g30718, Bradi3g31110, Bradi3g31460, Bradi3g32070, Bradi3g32303, Bradi3g32640, Bradi3g32960, Bradi3g34207, Bradi3g34880, Bradi3g35711, Bradi3g35746, Bradi3g36500, Bradi3g43411,
Bradi3g43700, Bradi3g44607, Bradi3g44810, Bradi3g47232, Bradi3g47920, Bradi3g48910, Bradi3g50695, Bradi3g53681, Bradi3g54200, Bradi3g54890, Bradi3g57770, Bradi3g58120, Bradi4g00440, Bradi4g05390, Bradi4g05690, Bradi4g06746, Bradi4g06757, Bradi4g08395, Bradi4g08942, Bradi4g10992, Bradi4g11010, Bradi4g14780, Bradi4g22270, Bradi4g22750, Bradi4g24060,
Bradi4g24297, Bradi4g25818, Bradi4g26300, Bradi4g26600, Bradi4g26605, Bradi4g28240, Bradi4g29037, Bradi4g31233, Bradi4g33765, Bradi4g33810, Bradi4g34885, Bradi4g35540, Bradi4g37930, Bradi4g38222, Bradi4g39067, Bradi4g39330, Bradi4g40410, Bradi5g01490, Bradi5g03490, Bradi5g04850, Bradi5g07380, Bradi5g07850, Bradi5g08235, Bradi5g08960, Bradi5g08970,
Bradi5g09947, Bradi5g11040, Bradi5g11941, Bradi5g13455, Bradi5g13640, Bradi5g13713, Bradi5g15310, Bradi5g21475, Bradi5g23300, Bradi5g23720, Bradi5g23947, Bradi5g24100, Bradi5g24876, Bradi5g26210, Bradi5g27150
